# Sphingolipid metabolism - Crateriforma conspicua
KEGG pathway ccop00600
Organism: Crateriforma conspicua (Prokaryotes > Bacteria > Planctomycetota > Crateriforma)
Projected from a reference pathway through KEGG orthologs, so not all of it need apply to this organism.
Class: Metabolism > Lipid metabolism

## Reactions
3-Dehydrosphinganine => Oxidized ceramide. 3-Dehydrosphinganine + Acyl-CoA <=> Oxidized ceramide + CoA (R13552, EC 2.3.1.-). Catalysed by bacterial ceramide synthase: Mal65_41250.
Oxidized ceramide <=> Dihydroceramide (R13564, EC 1.-.-.-). Catalysed by ceramide reductase: tal_2 (Mal65_48410).
Sulfatide => Galactosylceramide. Sulfatide + H2O <=> Galactosylceramide + Sulfate (R04856, EC 3.1.6.1). Catalysed by arylsulfatase: atsA_40 (Mal65_22220), atsA_45 (Mal65_27010), betC_22 (Mal65_27460), atsA_85 (Mal65_51900), Mal65_52760.
Lactosylceramide => Glucosylceramide. Lactosylceramide + H2O <=> Glucosylceramide + D-Galactose (R03355, EC 3.2.1.23). Catalysed by beta-galactosidase: lacZ_1 (Mal65_06960), lacZ_2 (Mal65_10080), lacZ_4 (Mal65_10310), lacZ_5 (Mal65_12290), lacZ_6 (Mal65_12340), lacZ_8 (Mal65_29120).
GM4 => Galactosylceramide. Galactosylceramide + N-Acetylneuraminate <=> GM4 + H2O (R04018, EC 3.2.1.18). Catalysed by sialidase-1: nedA (Mal65_18870).
GM3 => Lactosylceramide. Lactosylceramide + N-Acetylneuraminate <=> GM3 + H2O (R03491, EC 3.2.1.18). Catalysed by sialidase-1: nedA.
